Organism: Robbsia andropogonis. Proteins placed by automatic annotation (unreviewed entries).

Other members. Genes: WM40_00210 (A0A0F5K5G1)

Pathway: siroheme biosynthesis (porphyrin-containing compound metabolism) in Robbsia andropogonis.
